Benzoate degradation in Corynebacterium sanguinis
Subsystem of 570374.3 (emmamglass/ProbioticsAndWomensHealth), a genome-scale metabolic model of Corynebacterium sanguinis. It holds 8 reactions and 10 genes.
The model file names no subsystems; reactions are grouped by the subsystem or pathway that their identifiers have in BiGG, VMH, KEGG or MetaCyc, so a group may be only a fragment of its pathway.
Gene identifiers with a prefix, such as csan:E3227_06540, appear to be sequence matches in KEGG and can belong to other species.

- 3-Hydroxypimelyl-CoA + NAD ⇌ 3-Ketopimelyl-CoA + NADH + H+ in the cytosol. 3-hydroxypimeloyl-CoA:NAD+ oxidoreductase (EC 1.1.1.259), encoded by csan:E3227_06540 or cbw:RR42_s3042.
- 4-Carboxy-4-hydroxy-2-oxoadipate ⇌ 4-Oxalomesaconate + H2O in the cytosol. 2-Hydroxy-4-oxobutane-1,2,4-tricarboxylate 2,3-hydro-lyase (EC 4.2.1.83), encoded by saln:SALB1_0064 or sti:Sthe_2849 or gtm:GT3921_15965.
- 4-Carboxymuconolactone + H+ → 3-oxoadipate-enol-lactone + CO2 in the cytosol. 4-Carboxymuconolactone carboxy-lyase (EC 4.1.1.44), encoded by mnv:MNVI_09810 or ccj:UL81_10960.
- 3-oxoadipate-enol-lactone + H2O ⇌ 3-Oxoadipate + H+ in the cytosol. 4-Carboxymethylbut-3-en-4-olide enol-lactonohydrolase (EC 3.1.1.24), encoded by nmv:NITMOv2_4059.
- Parapyruvate ⇌ 2 Pyruvate in the cytosol. 4-Hydroxy-4-Methyl-2-Oxoglutarate Pyruvate-Lyase (Pyruvate-Forming) (EC 4.1.3.17), encoded by cbw:RR42_s1183.
- 4-Carboxy-4-hydroxy-2-oxoadipate ⇌ Pyruvate + Oxaloacetate in the cytosol. 4-Carboxy-4-Hydroxy-2-Oxoadipate Oxaloacetate-Lyase (Pyruvate-Forming) (EC 4.1.3.17), encoded by cbw:RR42_s1183.
- Catechol + O2 → 2-Hydroxymuconic semialdehyde + H+ in the cytosol. Catechol:oxygen 2,3-oxidoreductase(decyclizing) (EC 1.13.11.2), encoded by csan:E3227_08990.
- 3-Sulfocatechol + H2O + O2 → 2-Hydroxymuconate + 2 H+ + Sulfite in the cytosol. 2,3-dihydroxybenzenesulfonate 2,3-dioxygenase (EC 1.13.11.2), encoded by csan:E3227_08990.

Genes: csan:E3227_06540, cbw:RR42_s3042, saln:SALB1_0064, sti:Sthe_2849, gtm:GT3921_15965, mnv:MNVI_09810, ccj:UL81_10960, cbw:RR42_s1183, nmv:NITMOv2_4059, csan:E3227_08990